Lipopolysaccharide biosynthesis - Dyella telluris
KEGG pathway dtl00540
Organism: Dyella telluris (Prokaryotes > Bacteria > other Gammaproteobacteria > Dyella)
Genes are placed on KEGG's reference pathway by orthology. The organism may not use every step.
Class: Metabolism > Glycan biosynthesis and metabolism

[KDO2-lipid A biosynthesis, Raetz pathway, LpxL-LpxM type (module M00060, partly present)]
(1) UDP-N-acetyl-alpha-D-glucosamine => UDP-3-O-(3-hydroxytetradecanoyl)-N-acetylglucosamine. (3R)-3-Hydroxytetradecanoyl-[acyl-carrier protein] + UDP-N-acetyl-alpha-D-glucosamine <=> Acyl-carrier protein + UDP-3-O-(3-hydroxytetradecanoyl)-N-acetylglucosamine (R04567, EC 2.3.1.129). Catalysed by UDP-N-acetylglucosamine acyltransferase: lpxA (H8F01_04590).
(2) UDP-3-O-(3-hydroxytetradecanoyl)-N-acetylglucosamine => UDP-3-O-(3-hydroxytetradecanoyl)-D-glucosamine. UDP-3-O-(3-hydroxytetradecanoyl)-N-acetylglucosamine + H2O <=> UDP-3-O-(3-hydroxytetradecanoyl)-D-glucosamine + Acetate (R04587, EC 3.5.1.108). Catalysed by UDP-3-O-[3-hydroxymyristoyl] N-acetylglucosamine deacetylase: H8F01_13165.
(3) UDP-3-O-(3-hydroxytetradecanoyl)-D-glucosamine => UDP-2,3-bis(3-hydroxytetradecanoyl)glucosamine. UDP-3-O-(3-hydroxytetradecanoyl)-D-glucosamine + (3R)-3-Hydroxytetradecanoyl-[acyl-carrier protein] <=> UDP-2,3-bis(3-hydroxytetradecanoyl)glucosamine + Acyl-carrier protein (R04550, EC 2.3.1.191). Catalysed by UDP-3-O-[3-hydroxymyristoyl] glucosamine N-acyltransferase: lpxD (H8F01_04580).
(4) UDP-2,3-bis(3-hydroxytetradecanoyl)glucosamine => Lipid X. UDP-2,3-bis(3-hydroxytetradecanoyl)glucosamine + H2O <=> UMP + Lipid X (R04549, EC 3.6.1.54). Catalysed by UDP-2,3-diacylglucosamine hydrolase: lpxH (H8F01_03995).
(5) UDP-2,3-bis(3-hydroxytetradecanoyl)glucosamine + Lipid X => Lipid A disaccharide. UDP-2,3-bis(3-hydroxytetradecanoyl)glucosamine + Lipid X <=> UDP + Lipid A disaccharide (R04606, EC 2.4.1.182). Catalysed by lipid-A-disaccharide synthase: lpxB (H8F01_04595).
(6) Lipid A disaccharide => 2,3,2'3'-Tetrakis(3-hydroxytetradecanoyl)-D-glucosaminyl-1,6-beta-D-glucosamine 1,4'-bisphosphate. ATP + Lipid A disaccharide <=> ADP + 2,3,2'3'-Tetrakis(3-hydroxytetradecanoyl)-D-glucosaminyl-1,6-beta-D-glucosamine 1,4'-bisphosphate (R04657, EC 2.7.1.130). Catalysed by tetraacyldisaccharide 4'-kinase: H8F01_17385.
(7) 2,3,2'3'-Tetrakis(3-hydroxytetradecanoyl)-D-glucosaminyl-1,6-beta-D-glucosamine 1,4'-bisphosphate => 3-Deoxy-D-manno-octulosonyl-lipid IV(A). 2,3,2'3'-Tetrakis(3-hydroxytetradecanoyl)-D-glucosaminyl-1,6-beta-D-glucosamine 1,4'-bisphosphate + CMP-3-deoxy-D-manno-octulosonate <=> 3-Deoxy-D-manno-octulosonyl-lipid IV(A) + CMP (R04658, EC 2.4.99.12). Catalysed by 3-deoxy-D-manno-octulosonic-acid transferase: waaA (H8F01_07440).
(8) 3-Deoxy-D-manno-octulosonyl-lipid IV(A) => KDO2-lipid IVA. 3-Deoxy-D-manno-octulosonyl-lipid IV(A) + CMP-3-deoxy-D-manno-octulosonate <=> KDO2-lipid IVA + CMP (R05074, EC 2.4.99.13). Catalysed by 3-deoxy-D-manno-octulosonic-acid transferase: waaA.
(9) KDO2-lipid IVA => Lauroyl-KDO2-lipid IV(A). Dodecanoyl-[acyl-carrier protein] + KDO2-lipid IVA <=> Lauroyl-KDO2-lipid IV(A) + Acyl-carrier protein (R05146, EC 2.3.1.241). Catalysed by Kdo2-lipid IVA lauroyltransferase/acyltransferase: lpxL (H8F01_07445), H8F01_09545.
(10) Lauroyl-KDO2-lipid IV(A) => KDO2-lipid A. Reaction R05075. No gene is listed for this step.

[Further reactions]
  3-Deoxy-D-manno-octulosonyl-lipid IV(A) => 4-O-Phospho-alpha-Kdo-(2->6)-lipid IVA. 3-Deoxy-D-manno-octulosonyl-lipid IV(A) + ATP <=> 4-O-Phospho-alpha-Kdo-(2->6)-lipid IVA + ADP (R09767, EC 2.7.1.166). Catalysed by 3-deoxy-D-manno-octulosonic acid kinase: H8F01_17405.
  KDO2-lipid A => (S)-2-Hydroxymyristate-modified lipid A. KDO2-lipid A + 2-Oxoglutarate + Oxygen <=> (S)-2-Hydroxymyristate-modified lipid A + Succinate + CO2 (R12210, EC 1.14.11.-). Catalysed by beta-hydroxylase: H8F01_03935.
  Octadecanoyl-[acyl-carrier protein] + H. pylori KDO2-lipid IVA <=> Stearoyl-KDO2-lipid IVA + Acyl-carrier protein (R12193, EC 2.3.1.-). Catalysed by Kdo2-lipid IVA lauroyltransferase/acyltransferase: lpxL, H8F01_09545.
  3-Deoxy-D-manno-octulosonyl-lipid IV(A) + CMP-3-deoxy-D-manno-octulosonate <=> Di[3-deoxy-D-manno-octulosonyl]-lipid IV(A) + CMP (R06285, EC 2.4.99.13). Catalysed by 3-deoxy-D-manno-octulosonic-acid transferase: waaA.
